A KEGG organism pathway
Organism: Vibrio cyclitrophicus (Prokaryotes > Bacteria > other Gammaproteobacteria > Vibrio)
Projected from a reference pathway through KEGG orthologs, so not all of it need apply to this organism.

## Reactions
  Palmitoyl-CoA => Hexadecanoic acid. Palmitoyl-CoA + H2O <=> CoA + Hexadecanoic acid (R01274, EC 3.1.2.2, 3.1.2.20, 3.1.2.-). Catalysed by acyl-CoA thioesterase I: FAZ90_22115; acyl-CoA thioesterase II: tesB (FAZ90_10365); acyl-CoA thioesterase: yciA (FAZ90_05790).
  Stearoyl-CoA => Oleoyl-CoA. Stearoyl-CoA + 2 Ferrocytochrome b5 + Oxygen + 2 H+ <=> Oleoyl-CoA + 2 Ferricytochrome b5 + 2 H2O (R02222, EC 1.14.19.1). Catalysed by stearoyl-CoA desaturase (Delta-9 desaturase): FAZ90_21135.
  Palmitoyl-CoA => Palmitoleoyl-CoA. Palmitoyl-CoA + 2 Ferrocytochrome b5 + Oxygen + 2 H+ <=> Palmitoleoyl-CoA + 2 Ferricytochrome b5 + 2 H2O (R12173, EC 1.14.19.1). Catalysed by stearoyl-CoA desaturase (Delta-9 desaturase): FAZ90_21135.

## Compounds on the reference map, across all species
Palmitoyl-CoA; Arachidonate; Hexadecanoic acid; Stearoyl-CoA; Oleoyl-CoA; (9Z)-Octadecenoic acid; Oleoyl-[acyl-carrier protein]; Octadecanoic acid; Linoleate; Eicosanoyl-CoA; Linoleoyl-CoA; Arachidonyl-CoA; gamma-Linolenoyl-CoA; Dihomo-gamma-linolenate; 8,11,14-Eicosatrienoyl-CoA; Octadecanoyl-[acyl-carrier protein]; Hexadecanoyl-[acp]; Icosanoic acid; (6Z,9Z,12Z)-Octadecatrienoic acid; (9Z,12Z,15Z)-Octadecatrienoic acid; (5Z,8Z,11Z,14Z,17Z)-Icosapentaenoic acid; (4Z,7Z,10Z,13Z,16Z,19Z)-Docosahexaenoic acid; Docosanoic acid; Erucic acid; Tetracosanoic acid; (15Z)-Tetracosenoic acid; Linoleoyl-[acyl-carrier protein]; alpha-Linolenoyl-ACP; (9Z,12Z,15Z)-Octadecatrienoyl-CoA; (6Z,9Z,12Z,15Z)-Octadecatetraenoyl-CoA; (8Z,11Z,14Z,17Z)-Icosatetraenoyl-CoA; (5Z,8Z,11Z,14Z,17Z)-Icosapentaenoyl-CoA; (7Z,10Z,13Z,16Z,19Z)-Docosapentaenoyl-CoA; (9Z,12Z,15Z,18Z,21Z)-Tetracosapentaenoyl-CoA; (6Z,9Z,12Z,15Z,18Z,21Z)-Tetracosahexaenoyl-CoA; (4Z,7Z,10Z,13Z,16Z,19Z)-Docosahexaenoyl-CoA; (7Z,10Z,13Z,16Z)-Docosatetraenoyl-CoA; (9Z,12Z,15Z,18Z)-Tetracosatetraenoyl-CoA; (6Z,9Z,12Z,15Z,18Z)-Tetracosapentaenoyl-CoA; (4Z,7Z,10Z,13Z,16Z)-Docosapentaenoyl-CoA; (11Z,14Z,17Z)-Icosatrienoyl-CoA; (11Z,14Z)-Icosadienoyl-CoA; (7Z,10Z,13Z,16Z,19Z)-Docosapentaenoic acid; Icosatrienoic acid; Icosadienoic acid; Icosenoic acid; Adrenic acid; Docosanoyl-CoA; Tetracosanoyl-CoA; Icosenoyl-CoA; Docosenoyl-CoA; Tetracosenoyl-CoA; (13Z,16Z)-Docosadienoic acid; (13Z,16Z)-Docosadienoyl-CoA; Ximenoyl-CoA; Palmitoleoyl-CoA; Cerotoyl-CoA; Montanoyl-CoA; (6Z,9Z)-Octadecadienoyl-CoA; (8Z,11Z)-Icosadienoyl-CoA; (5Z,8Z,11Z)-Icosatrienoyl-CoA; (7Z,10Z,13Z)-Docosatrienoyl-CoA; Sapienoyl-CoA; cis-Vaccenoyl-CoA; Paullinoyl-CoA; (11Z,14Z,17Z,20Z,23Z)-Hexacosapentaenoyl-CoA; (13Z,16Z,19Z,22Z,25Z)-Octacosapentaenoyl-CoA; (8Z,11Z,14Z,17Z,20Z,23Z)-Hexacosahexaenoyl-CoA; (10Z,13Z,16Z,19Z,22Z,25Z)-Octacosahexaenoyl-CoA; (11Z,14Z,17Z,20Z)-Hexacosatetraenoyl-CoA; (13Z,16Z,19Z,22Z)-Octacosatetraenoyl-CoA; (8Z,11Z,14Z,17Z,20Z)-Hexacosapentaenoyl-CoA; (10Z,13Z,16Z,19Z,22Z)-Octacosapentaenoyl-CoA; (6Z,9Z)-Hexadecadienoyl-CoA

The pathway described above: Biosynthesis of unsaturated fatty acids - Vibrio cyclitrophicus
KEGG pathway vcc01040
Class: Metabolism > Lipid metabolism
